One subsystem of EMBL GEMs Salimicrobium jeotgali MJ3, a genome-scale metabolic model of Salimicrobium jeotgali MJ3: 19 reactions and 17 genes.
The model file names no subsystems; reactions are grouped by the subsystem or pathway that their identifiers have in BiGG, VMH, KEGG or MetaCyc, so a group may be only a fragment of its pathway.

reaction | equation | compartment | EC | gene rule | PMID
3-hydroxyisobutyryl-CoA hydrolase | H2O + (S)-3-Hydroxyisobutyryl-CoA → CoA + H+ + 3-Hydroxy-2-methylpropanoate | cytosol | 3.1.2.4 | - | -
Acetolactate synthase | H+ + 2 Pyruvate → (S)-2-Acetolactate + CO2 | cytosol | 2.2.1.6 | WP_008586841.1 or (WP_008589535.1 and WP_008589537.1) | -
Ketol-acid reductoisomerase (2,3-dihydroxy-3-methylbutanoate) | (R)-2,3-Dihydroxy-3-methylbutanoate + NADP+ ⇌ (S)-2-Acetolactate + H+ + NADPH | cytosol | 1.1.1.86 | WP_008589539.1 | -
Acyl CoA dehydrogenase  isobutyryl CoA | O2 + 2 Isobutyryl-CoA → 2 H2O + 2 2-Methylprop-2-enoyl-CoA | cytosol | 1.3.99.2 | WP_008587188.1 or WP_008590961.1 or WP_008592418.1 | -
Dihydroxy-acid dehydratase (2,3-dihydroxy-3-methylbutanoate) | (R)-2,3-Dihydroxy-3-methylbutanoate → 3-Methyl-2-oxobutanoate + H2O | cytosol | 4.2.1.9 | WP_008587169.1 | -
2-isopropylmalate synthase | 3-Methyl-2-oxobutanoate + Acetyl-CoA + H2O → 3-Carboxy-3-hydroxy-4-methylpentanoate + CoA + H+ | cytosol | 2.3.3.13 | WP_008589540.1 | -
2-isopropylmalate hydratase | 2-Isopropylmaleate + H2O ⇌ 3-Carboxy-3-hydroxy-4-methylpentanoate | cytosol | 4.2.1.33 | WP_008589544.1 and WP_008589546.1 | -
Valine dehydrogenase | H2O + NAD+ + L-Valine ⇌ 3-Methyl-2-oxobutanoate + H+ + NADH + Ammonium | cytosol | 1.4.1.23, 1.4.1.9 | WP_008591251.1 | -
Valine transaminase | 2-Oxoglutarate + L-Valine ⇌ 3-Methyl-2-oxobutanoate + L-Glutamate | cytosol | 2.6.1.6 | WP_008589512.1 or WP_008589532.1 | -
Isoleucine transaminase | 2-Oxoglutarate + L-Isoleucine ⇌ (S)-3-Methyl-2-oxopentanoate + L-Glutamate | cytosol | 2.6.1.42 | WP_008589512.1 or WP_008589532.1 | -
Leucine transaminase | 2-Oxoglutarate + L-Leucine ⇌ 4-Methyl-2-oxopentanoate + L-Glutamate | cytosol | 2.6.1.67 | WP_008589512.1 or WP_008589532.1 | -
L leucine dehydrogenase | H2O + L-Leucine + NAD+ ⇌ 4-Methyl-2-oxopentanoate + H+ + NADH + Ammonium | cytosol | 1.4.1.9 | WP_008591251.1 | -
3-isopropylmalate dehydrogenase | 3-Carboxy-2-hydroxy-4-methylpentanoate + NAD+ → 3-Carboxy-4-methyl-2-oxopentanoate + H+ + NADH | cytosol | 1.1.1.85 | WP_008589542.1 | -
2-Oxo-4-methyl-3-carboxypentanoate decarboxylation | 3-Carboxy-4-methyl-2-oxopentanoate + H+ → 4-Methyl-2-oxopentanoate + CO2 | cytosol | 1.1.1.85 | none (spontaneous) | -
3-isopropylmalate dehydratase | 3-Carboxy-2-hydroxy-4-methylpentanoate ⇌ 2-Isopropylmaleate + H2O | cytosol | 4.2.1.33 | WP_008589544.1 and WP_008589546.1 | -
L-threonine deaminase | L-Threonine → 2-Oxobutanoate + Ammonium | cytosol | 4.3.1.19 | WP_008589004.1 or WP_008589584.1 | -
2-aceto-2-hydroxybutanoate synthase | 2-Oxobutanoate + H+ + Pyruvate → (S)-2-Aceto-2-hydroxybutanoate + CO2 | cytosol | 2.2.1.6 | WP_008589535.1 and WP_008589537.1 | -
Ketol-acid reductoisomerase (2-Acetolactate) | (S)-2-Aceto-2-hydroxybutanoate + H+ + NADPH ⇌ (R)-2,3-Dihydroxy-3-methylpentanoate + NADP+ | cytosol | 1.1.1.86 | WP_008589539.1 | -
Dihydroxy-acid dehydratase (2,3-dihydroxy-3-methylpentanoate) | (R)-2,3-Dihydroxy-3-methylpentanoate → (S)-3-Methyl-2-oxopentanoate + H2O | cytosol | 4.2.1.9 | WP_008587169.1 | -

Subsystem: Valine, leucine, and isoleucine metabolism